1,6-anhydro-N-acetylmuramate degradation in Bisbaumannia pacifica

Class: Amino-sugar metabolism. Proteins placed by automatic annotation (unreviewed entries).

Member: anhydro-N-acetylmuramic acid kinase (EC 2.7.1.170). Genes: anmK (HPA02_24020, A0A510X9K3)
  1,6-anhydro-N-acetyl-beta-muramate + ATP + H2O = N-acetyl-D-muramate 6-phosphate + ADP + H(+) [RHEA:24952]
